UMP biosynthesis via de novo pathway in Paenibacillus popilliae ATCC 14706

Class: Pyrimidine metabolism. Proteins placed by automatic annotation (unreviewed entries).

Sub-pathway: (S)-dihydroorotate from bicarbonate
Step 1 of 3: carbamoyl-phosphate synthase (glutamine-hydrolyzing) (EC 6.3.5.5); glutaminase (EC 3.5.1.2). Genes: carA (PPOP_2253, M9LIH1)
  hydrogencarbonate + L-glutamine + 2 ATP + H2O = carbamoyl phosphate + L-glutamate + 2 ADP + phosphate + 2 H(+) [RHEA:18633]
  L-glutamine + H2O = L-glutamate + NH4(+) [RHEA:15889]
Step 1 of 3: carbamoyl-phosphate synthase (glutamine-hydrolyzing) (EC 6.3.5.5); carbamoyl-phosphate synthase (ammonia) (EC 6.3.4.16). Genes: carB (PPOP_2252, M9M1R8)
  hydrogencarbonate + L-glutamine + 2 ATP + H2O = carbamoyl phosphate + L-glutamate + 2 ADP + phosphate + 2 H(+) [RHEA:18633]
  hydrogencarbonate + NH4(+) + 2 ATP = carbamoyl phosphate + 2 ADP + phosphate + 2 H(+) [RHEA:18029]
Step 2 of 3: aspartate carbamoyltransferase (EC 2.1.3.2). Genes: pyrB (PPOP_2255, M9LAX0)
  carbamoyl phosphate + L-aspartate = N-carbamoyl-L-aspartate + phosphate + H(+) [RHEA:20013]
Step 3 of 3: dihydroorotase (EC 3.5.2.3). Genes: pyrC (PPOP_2254, M9LQ76)
  (S)-dihydroorotate + H2O = N-carbamoyl-L-aspartate + H(+) [RHEA:24296]

Sub-pathway: orotate from (S)-dihydroorotate (quinone route)
Step 1 of 1: dihydroorotate dehydrogenase (quinone) (EC 1.3.5.2); dihydroorotate dehydrogenase (NAD(+)) (EC 1.3.1.14). Genes: pyrD (PPOP_3333, M9M7X3)
  (S)-dihydroorotate + a quinone = orotate + a quinol [RHEA:30187]
  (S)-dihydroorotate + NAD(+) = orotate + NADH + H(+) [RHEA:13513]

Sub-pathway: UMP from orotate
Step 1 of 2: orotate phosphoribosyltransferase (EC 2.4.2.10). Genes: pyrE (PPOP_2250, M9LAW7)
  orotidine 5'-phosphate + diphosphate = orotate + 5-phospho-alpha-D-ribose 1-diphosphate [RHEA:10380]
Step 2 of 2: orotidine-5'-phosphate decarboxylase (EC 4.1.1.23). Genes: pyrF (PPOP_2251, M9M620)
  orotidine 5'-phosphate + H(+) = UMP + CO2 [RHEA:11596]

Not placed at a step:
Member: dihydroorotate oxidase (fumarate) (EC 1.3.98.1). Genes: pyrD (PPOP_1906, M9M0Z7)
  (S)-dihydroorotate + fumarate = orotate + succinate [RHEA:30059]
  (S)-dihydroorotate + A = orotate + AH2 [RHEA:18073]
